L-proline degradation into L-glutamate in Agrobacterium tumefaciens

Class: Amino-acid degradation. Proteins placed by automatic annotation (unreviewed entries).

Sub-pathway: L-glutamate from L-proline
Step 2 of 2: L-glutamate gamma-semialdehyde dehydrogenase (EC 1.2.1.88); proline dehydrogenase (EC 1.5.5.2). Genes: putA (Q44334), putA (RU07_11545, A0A0D0JBB0)
  L-glutamate 5-semialdehyde + NAD(+) + H2O = L-glutamate + NADH + 2 H(+) [RHEA:30235]
  L-proline + a quinone = (S)-1-pyrroline-5-carboxylate + a quinol + H(+) [RHEA:23784]
